Glycolysis in Sulfurihydrogenibium yellowstonense SS-5

Class: Carbohydrate degradation. Proteins placed by automatic annotation (unreviewed entries).

Sub-pathway: D-glyceraldehyde 3-phosphate and glycerone phosphate from D-glucose
Step 3 of 4: 6-phosphofructokinase (EC 2.7.1.11). Genes: pfkA (SULYE_1117, C4FKL7)
  beta-D-fructose 6-phosphate + ATP = beta-D-fructose 1,6-bisphosphate + ADP + H(+) [RHEA:16109]

Sub-pathway: D-glyceraldehyde 3-phosphate from glycerone phosphate
Step 1 of 1: triose-phosphate isomerase (EC 5.3.1.1). Genes: tpiA (SULYE_0938, C4FK38)
  D-glyceraldehyde 3-phosphate = dihydroxyacetone phosphate [RHEA:18585]

Sub-pathway: pyruvate from D-glyceraldehyde 3-phosphate
Step 2 of 5: phosphoglycerate kinase (EC 2.7.2.3). Genes: pgk (SULYE_0733, C4FJI6)
  (2R)-3-phosphoglycerate + ATP = (2R)-3-phospho-glyceroyl phosphate + ADP [RHEA:14801]
Step 3 of 5: phosphoglycerate mutase (2,3-diphosphoglycerate-dependent) (EC 5.4.2.11); phosphoglycerate mutase (2,3-diphosphoglycerate-independent) (EC 5.4.2.12). Genes: gpmA (SULYE_0939, C4FK39)
  (2R)-2-phosphoglycerate = (2R)-3-phosphoglycerate [RHEA:15901]
Step 4 of 5: phosphopyruvate hydratase (EC 4.2.1.11). Genes: eno (SULYE_0488, C4FIU8)
  (2R)-2-phosphoglycerate = phosphoenolpyruvate + H2O [RHEA:10164]
Step 5 of 5: pyruvate kinase (EC 2.7.1.40). Genes: pyk (SULYE_0813, C4FJR3)
  pyruvate + ATP = phosphoenolpyruvate + ADP + H(+) [RHEA:18157]
